Organism: Secale cereale
Source: MapMan bin assignment (PLAZA 5.0)

Genes assigned to this bin (6):
GWHGASIY001470, GWHGASIY001475, GWHGASIY013584, GWHGASIY001474, GWHGASIY013574, GWHGASIY017348

MapMan bin: Protein modification > lipidation > glycophosphatidylinositol (GPI) anchor addition > GPI pre-assembly > GPI N-acetylglucosamine transferase complex > component PIG-H
Identifier: 18.3.4.1.1.3
Parent bin: Protein modification > lipidation > glycophosphatidylinositol (GPI) anchor addition > GPI pre-assembly > GPI N-acetylglucosamine transferase complex
